A KEGG organism pathway
Organism: Pseudomonas azotoformans (Prokaryotes > Bacteria > other Gammaproteobacteria > Pseudomonas)
Genes are placed on KEGG's reference pathway by orthology. The organism may not use every step.

## Genes
- AYR47_25470: carnitine dehydratase [K01796; EC 5.1.99.4]
- AYR47_16375: AMP-binding protein [K01897; EC 6.2.1.3]
- AYR47_24080: long-chain fatty acid--CoA ligase [K01897; EC 6.2.1.3]
- AYR47_31025: long-chain fatty acid--CoA ligase [K01897; EC 6.2.1.3]
- AYR47_31030: long-chain fatty acid--CoA ligase [K01897; EC 6.2.1.3]
- AYR47_21230: NADH pyrophosphatase [K03426; EC 3.6.1.22]
- AYR47_25565: isocitrate dehydrogenase (NADP(+)) [K00031; EC 1.1.1.42]
- AYR47_25570: isocitrate dehydrogenase [K00031; EC 1.1.1.42]
- AYR47_14325: hydroxymethylglutaryl-CoA lyase [K01640; EC 4.1.3.4]
- AYR47_18215: hydroxymethylglutaryl-CoA lyase [K01640; EC 4.1.3.4]
- AYR47_26270: hydroxymethylglutaryl-CoA lyase [K01640; EC 4.1.3.4]
- AYR47_02770: catalase [K03781; EC 1.11.1.6]
- AYR47_03630: catalase [K03781; EC 1.11.1.6]
- katE (AYR47_07430): catalase HPII [K03781; EC 1.11.1.6]
- AYR47_25770: catalase [K03781; EC 1.11.1.6]
- AYR47_26330: catalase [K03781; EC 1.11.1.6]
- AYR47_26010: superoxide dismutase [K04565; EC 1.15.1.1]
- AYR47_11690: superoxide dismutase [K04564; EC 1.15.1.1]
- AYR47_31140: superoxide dismutase [K04564; EC 1.15.1.1]

The pathway described above: Peroxisome - Pseudomonas azotoformans
KEGG pathway pazo04146
Class: Cellular Processes > Transport and catabolism
